A KEGG organism pathway
Organism: Triticum aestivum (bread wheat) (Eukaryotes > Plants > Monocots > Grass family)
Genes are placed on KEGG's reference pathway by orthology. The organism may not use every step.

Genes
- 123040526: ubiquitin-60S ribosomal protein L40-like [K02927]
- 123054567: ubiquitin-like [K02927]
- 123054568: ubiquitin-like [K02927]
- 123092703: ubiquitin-like [K02927]
- 123098001: ubiquitin-like isoform X1 [K02927]
- 123112375: ubiquitin-like [K02927]
- 123160469: ubiquitin-like [K02927]
- 123160470: ubiquitin-like [K02927]
- 123168514: ubiquitin-like [K02927]
- 123068265: ubiquitin-40S ribosomal protein S27a-like [K02977]
- 123039355: SKP1-like protein 1B [K03094]
- 123040851: translation initiation factor IF-2-like [K03094]
- 123042269: SKP1-like protein 11 [K03094]
- 123042743: SKP1-like protein 1 isoform X1 [K03094]
- 123043970: uncharacterized protein LOC123043970 [K03094]
- 123044278: translation initiation factor IF-2-like [K03094]
- 123049837: SKP1-like protein 1 [K03094]
- 123050432: SKP1-like protein 1 [K03094]
- 123050631: SKP1-like protein 1 [K03094]
- 123050632: SKP1-like protein 1 [K03094]
- 123055202: SKP1-like protein 1 [K03094]
- 123055203: SKP1-like protein 1 [K03094]
- 123058817: SKP1-like protein 1 [K03094]
- 123059483: SKP1-like protein 1 [K03094]
- 123059732: SKP1-like protein 15 [K03094]
- 123064382: SKP1-like protein 1 [K03094]
- 123064837: SKP1-like protein 4 [K03094]
- 123065978: SKP1-like protein 1 [K03094]
- 123068135: SKP1-like protein 11 [K03094]
- 123073647: SKP1-like protein 1B [K03094]
- 123073992: SKP1-like protein 4 [K03094]
- 123075789: SKP1-like protein 1 [K03094]
- 123082825: SKP1-like protein 1 [K03094]
- 123082931: SKP1-like protein 1 [K03094]
- 123088499: SKP1-like protein 1 [K03094]
- 123089477: SKP1-like protein 1 [K03094]
- 123100525: SKP1-like protein 1 [K03094]
- 123101574: SKP1-like protein 1A [K03094]
- 123104620: SKP1-like protein 1 [K03094]
- 123105677: probable disease resistance protein At1g61300 isoform X1 [K03094]
- 123106701: SKP1-like protein 1 [K03094]
- 123106931: SKP1-like protein 11 [K03094]
- 123107328: SKP1-like protein 1 [K03094]
- 123107332: SKP1-like protein 1 [K03094]
- 123108337: SKP1-like protein 1 [K03094]
- 123111558: SKP1-like protein 1A [K03094]
- 123111596: SKP1-like protein 1 [K03094]
- 123112888: SKP1-like protein 1 [K03094]
- 123114006: probable disease resistance protein At1g61300 [K03094]
- 123115172: SKP1-like protein 1 [K03094]
- 123115206: probable disease resistance protein At1g61300 [K03094]
- 123115842: SKP1-like protein 1 [K03094]
- 123116701: SKP1-like protein 1B [K03094]
- 123116900: SKP1-like protein 4 [K03094]
- 123119105: SKP1-like protein 11 [K03094]
- 123120807: SKP1-like protein 1B [K03094]
- 123121115: probable disease resistance protein At1g61300 [K03094]
- 123122046: SKP1-like protein 18 [K03094]
- 123122399: SKP1-like protein 1 [K03094]
- 123123500: probable disease resistance protein At1g61300 isoform X1 [K03094]
- 123123501: probable disease resistance protein At1g61300 [K03094]
- 123124461: SKP1-like protein 1 [K03094]
- 123124671: SKP1-like protein 1 [K03094]
- 123125287: SKP1-like protein 1 [K03094]
- 123125488: SKP1-like protein 4 [K03094]
- 123125912: SKP1-like protein 1 [K03094]
- 123125914: SKP1-like protein 1 [K03094]
- 123129947: SKP1-like protein 1 [K03094]
- 123129949: SKP1-like protein 1 [K03094]
- 123131542: SKP1-like protein 1 [K03094]
- 123133032: SKP1-like protein 1 [K03094]
- 123133171: SKP1-like protein 1 [K03094]
- 123135286: probable disease resistance protein At1g61300 [K03094]
- 123140653: SKP1-like protein 1 [K03094]
- 123140847: SKP1-like protein 1 [K03094]
- 123143005: SKP1-like protein 1 [K03094]
- 123145125: probable disease resistance protein At1g61300 [K03094]
- 123146387: disease resistance protein UNI-like [K03094]
- 123147348: SKP1-like protein 1 [K03094]
- 123147349: SKP1-like protein 1 [K03094]
- 123149828: SKP1-like protein 1 [K03094]
- 123149929: SKP1-like protein 1 [K03094]
- 123154852: SKP1-like protein 1A [K03094]
- 123155679: SKP1-like protein 1 isoform X1 [K03094]
- 123156037: SKP1-like protein 1 isoform X1 [K03094]
- 123156451: SKP1-like protein 1 [K03094]
- 123160480: SKP1-like protein 1 [K03094]
- 123163138: SKP1-like protein 1 [K03094]
- 123164114: SKP1-like protein 1 [K03094]
- 123165315: SKP1-like protein 1 [K03094]
- 123166598: SKP1-like protein 1 [K03094]
- 123166866: SKP1-like protein 1 [K03094]
- 123167147: SKP1-like protein 11 [K03094]
- 123167981: SKP1-like protein 1 isoform X1 [K03094]
- 123168476: SKP1-like protein 4 [K03094]
- 123185016: uncharacterized protein LOC123185016 [K03094]
- 123186398: SKP1-like protein 1 [K03094]
- 123186685: SKP1-like protein 4 [K03094]
- 123187715: uncharacterized protein LOC123187715 [K03094]
- 543011: SKP1-like protein 1 [K03094]
- 543111: SKP1-like protein 1 [K03094]
- 123085594: ubiquitin-activating enzyme E1 3-like isoform X1 [K03178; EC 6.2.1.45]
- 123086325: ubiquitin-activating enzyme E1 2-like [K03178; EC 6.2.1.45]
- 123091712: ubiquitin-activating enzyme E1 2-like [K03178; EC 6.2.1.45]
- 123092437: ubiquitin-activating enzyme E1 3-like [K03178; EC 6.2.1.45]
- 123096689: ubiquitin-activating enzyme E1 2-like [K03178; EC 6.2.1.45]
- 123097758: ubiquitin-activating enzyme E1 3-like [K03178; EC 6.2.1.45]
- 123120495: ubiquitin-activating enzyme E1 2-like [K03178; EC 6.2.1.45]
- 123064505: cullin-1-like [K03347]
- 123180502: cullin-1-like [K03347]
- 123191196: cullin-1-like [K03347]
- 123191203: cullin-1-like [K03347]
- 123052788: anaphase-promoting complex subunit 1-like [K03348]
- 123129112: anaphase-promoting complex subunit 1-like isoform X1 [K03348]
- 123181731: anaphase-promoting complex subunit 1-like [K03348]
- 123045800: anaphase-promoting complex subunit 2-like [K03349]
- 123053682: anaphase-promoting complex subunit 2-like [K03349]
- 123189567: anaphase-promoting complex subunit 2-like [K03349]
- 123148430: cell division cycle protein 27 homolog B-like isoform X1 [K03350]
- 123155809: cell division cycle protein 27 homolog B-like isoform X1 [K03350]
- 123164325: cell division cycle protein 27 homolog B-like isoform X1 [K03350]
- 123128677: anaphase-promoting complex subunit 4-like isoform X1 [K03351]
- 123138744: anaphase-promoting complex subunit 4-like isoform X1 [K03351]
- 123145810: anaphase-promoting complex subunit 4-like isoform X1 [K03351]
- 123102036: anaphase-promoting complex subunit 5-like [K03352]
- 123110150: anaphase-promoting complex subunit 5-like [K03352]
- 123119177: anaphase-promoting complex subunit 5-like [K03352]
- 123085227: anaphase-promoting complex subunit 6-like isoform X1 [K03353]
- 123092842: anaphase-promoting complex subunit 6-like [K03353]
- 123098128: anaphase-promoting complex subunit 6-like [K03353]
- 123112664: anaphase-promoting complex subunit 7-like isoform X1 [K03354]
- 123180505: anaphase-promoting complex subunit 7-like [K03354]
- 123191219: anaphase-promoting complex subunit 7-like [K03354]
- 123127951: anaphase-promoting complex subunit 8-like [K03355]
- 123137679: anaphase-promoting complex subunit 8-like [K03355]
- 123145048: anaphase-promoting complex subunit 8-like [K03355]
- 123065265: uncharacterized protein LOC123065265 [K03357]
- 123067148: anaphase-promoting complex subunit 10-like [K03357]
- 123069631: anaphase-promoting complex subunit 10-like [K03357]
- 123076133: anaphase-promoting complex subunit 10-like [K03357]
- 123076519: anaphase-promoting complex subunit 10-like [K03357]
- 123090050: anaphase-promoting complex subunit 10-like [K03357]
- 123100039: anaphase-promoting complex subunit 10-like [K03357]
- 123107694: anaphase-promoting complex subunit 10-like [K03357]
- 123120874: anaphase-promoting complex subunit 10-like [K03357]
- 123131114: uncharacterized protein LOC123131114 isoform X1 [K03357]
- 123134908: anaphase-promoting complex subunit 10-like isoform X1 [K03357]
- 123139642: anaphase-promoting complex subunit 10-like [K03357]
- 123142404: anaphase-promoting complex subunit 10-like [K03357]
- 123145995: anaphase-promoting complex subunit 10-like isoform X1 [K03357]
- 123150681: uncharacterized protein LOC123150681 isoform X1 [K03357]
- 123160653: anaphase-promoting complex subunit 10-like [K03357]
- 123161596: anaphase-promoting complex subunit 10-like [K03357]
- 123170693: anaphase-promoting complex subunit 10-like [K03357]
- 123171024: anaphase-promoting complex subunit 10-like [K03357]
- 123171097: anaphase-promoting complex subunit 10-like [K03357]
- 123171272: anaphase-promoting complex subunit 10-like [K03357]
- 123177691: anaphase-promoting complex subunit 10-like [K03357]
- 123085644: anaphase-promoting complex subunit 11-like [K03358]
- 123092384: anaphase-promoting complex subunit 11-like [K03358]
- 123097703: anaphase-promoting complex subunit 11-like [K03358]
- 123105659: anaphase-promoting complex subunit 11 [K03358]
- 123113977: anaphase-promoting complex subunit 11-like [K03358]
- 123123477: anaphase-promoting complex subunit 11-like isoform X1 [K03358]
- 123046569: cell division cycle 20.2, cofactor of APC complex-like [K03363]
- 123054432: cell division cycle 20.2, cofactor of APC complex-like [K03363]
- 123103539: cell division cycle 20.2, cofactor of APC complex-like [K03363]
- 123104221: cell division cycle 20.2, cofactor of APC complex-like [K03363]
- 123111754: cell division cycle 20.2, cofactor of APC complex-like [K03363]
- 123112471: cell division cycle 20.2, cofactor of APC complex-like [K03363]
- 123121318: cell division cycle 20.2, cofactor of APC complex-like [K03363]
- 123121982: cell division cycle 20.2, cofactor of APC complex-like [K03363]
- 123128097: cell division cycle 20.2, cofactor of APC complex-like [K03363]
- 123131990: cell division cycle 20.2, cofactor of APC complex-like [K03363]
- 123136047: cell division cycle 20.5, cofactor of APC complex-like [K03363]
- 123137883: cell division cycle 20.2, cofactor of APC complex-like [K03363]
- 123145186: cell division cycle 20.2, cofactor of APC complex-like [K03363]
- 123190301: cell division cycle 20.2, cofactor of APC complex-like [K03363]
- 123093764: protein FIZZY-RELATED 2-like [K03364]
- 123177976: protein FIZZY-RELATED 2-like [K03364]
- 123068146: RING-box protein 1-like [K03868; EC 2.3.2.32]
- 123128144: E3 ubiquitin-protein ligase RBX1-like [K03868; EC 2.3.2.32]
- 123137940: E3 ubiquitin-protein ligase RBX1-like [K03868; EC 2.3.2.32]
- 123145238: E3 ubiquitin-protein ligase RBX1-like isoform X1 [K03868; EC 2.3.2.32]
- 123172046: RING-box protein 1 [K03868; EC 2.3.2.32]
- 123172497: RING-box protein 1-like [K03868; EC 2.3.2.32]
- 123047162: cullin-3A-like [K03869]
- 123050412: cullin-3B-like [K03869]
- 123054971: cullin-3A-like [K03869]
- 123128377: cullin-3A-like [K03869]
- 123138230: cullin-3A-like [K03869]
- 123145491: cullin-3A-like [K03869]
- 123190820: cullin-3A-like [K03869]
- 123086309: elongin-C-like [K03872]
- 123091747: elongin-C-like [K03872]
- 123096731: elongin-C-like [K03872]
- 123080143: F-box protein SKP2A-like [K03875]
- 123182089: F-box protein SKP2A-like [K03875]
- 123039382: putative E3 ubiquitin-protein ligase SINA-like 6 [K04506; EC 2.3.2.27]
- 123056632: E3 ubiquitin-protein ligase SINA-like 7 [K04506; EC 2.3.2.27]
- 123056639: E3 ubiquitin-protein ligase SINA-like 7 [K04506; EC 2.3.2.27]
- 123057578: putative E3 ubiquitin-protein ligase SINA-like 6 [K04506; EC 2.3.2.27]
- 123057599: uncharacterized protein LOC123057599 [K04506; EC 2.3.2.27]
- 123057604: E3 ubiquitin-protein ligase SINA-like 5 [K04506; EC 2.3.2.27]
- 123059496: putative E3 ubiquitin-protein ligase SINA-like 6 [K04506; EC 2.3.2.27]
- 123059855: putative E3 ubiquitin-protein ligase SINA-like 6 [K04506; EC 2.3.2.27]
- 123059881: E3 ubiquitin-protein ligase SINA-like 5 [K04506; EC 2.3.2.27]
- 123059891: E3 ubiquitin-protein ligase SINA-like 3 [K04506; EC 2.3.2.27]
- 123059895: E3 ubiquitin-protein ligase SINA-like 7 isoform X1 [K04506; EC 2.3.2.27]
- 123064322: putative E3 ubiquitin-protein ligase SINA-like 9 [K04506; EC 2.3.2.27]
- 123064336: putative E3 ubiquitin-protein ligase SINA-like 6 [K04506; EC 2.3.2.27]
- 123064371: putative E3 ubiquitin-protein ligase SINA-like 6 [K04506; EC 2.3.2.27]
- 123064437: putative E3 ubiquitin-protein ligase SINA-like 6 [K04506; EC 2.3.2.27]
- 123064439: putative E3 ubiquitin-protein ligase SINA-like 6 [K04506; EC 2.3.2.27]
- 123064533: putative E3 ubiquitin-protein ligase SINA-like 6 [K04506; EC 2.3.2.27]
- 123064536: putative E3 ubiquitin-protein ligase SINA-like 6 [K04506; EC 2.3.2.27]
- 123064565: E3 ubiquitin-protein ligase SINA-like 7 [K04506; EC 2.3.2.27]
- 123064568: putative E3 ubiquitin-protein ligase SINA-like 6 [K04506; EC 2.3.2.27]
- 123066103: putative E3 ubiquitin-protein ligase SINA-like 6 [K04506; EC 2.3.2.27]
- 123066853: putative E3 ubiquitin-protein ligase SINA-like 9 [K04506; EC 2.3.2.27]
- 123067128: putative E3 ubiquitin-protein ligase SINA-like 6 [K04506; EC 2.3.2.27]
- 123067172: E3 ubiquitin-protein ligase SINA-like 11 [K04506; EC 2.3.2.27]
- 123068406: putative E3 ubiquitin-protein ligase SINA-like 6 [K04506; EC 2.3.2.27]
- 123073656: putative E3 ubiquitin-protein ligase SINA-like 9 [K04506; EC 2.3.2.27]
- 123073725: putative E3 ubiquitin-protein ligase SINA-like 6 [K04506; EC 2.3.2.27]
- 123073727: putative E3 ubiquitin-protein ligase SINA-like 6 [K04506; EC 2.3.2.27]
- 123073728: E3 ubiquitin-protein ligase SINA-like 2 [K04506; EC 2.3.2.27]
- 123075807: putative E3 ubiquitin-protein ligase SINA-like 6 [K04506; EC 2.3.2.27]
- 123076029: E3 ubiquitin-protein ligase SINA-like 7 [K04506; EC 2.3.2.27]
- 123076038: putative E3 ubiquitin-protein ligase SINA-like 6 [K04506; EC 2.3.2.27]
- 123076788: E3 ubiquitin-protein ligase SINA-like 10 [K04506; EC 2.3.2.27]
- 123076799: putative E3 ubiquitin-protein ligase SINA-like 9 [K04506; EC 2.3.2.27]
- 123076860: E3 ubiquitin-protein ligase SINA-like 2 [K04506; EC 2.3.2.27]
- 123082837: uncharacterized protein LOC123082837 [K04506; EC 2.3.2.27]
- 123083025: E3 ubiquitin-protein ligase SINA-like 5 [K04506; EC 2.3.2.27]
- 123086921: myelin transcription factor 1-like protein [K04506; EC 2.3.2.27]
- 123088600: E3 ubiquitin-protein ligase SIAH2-like [K04506; EC 2.3.2.27]
- 123094600: uncharacterized protein LOC123094600 [K04506; EC 2.3.2.27]
- 123099091: E3 ubiquitin-protein ligase SINA-like 10 isoform X1 [K04506; EC 2.3.2.27]
- 123099684: uncharacterized protein LOC123099684 [K04506; EC 2.3.2.27]
- 123106050: putative E3 ubiquitin-protein ligase SINA-like 9 isoform X1 [K04506; EC 2.3.2.27]
- 123118179: E3 ubiquitin-protein ligase SINAT5-like [K04506; EC 2.3.2.27]
- 123154184: E3 ubiquitin-protein ligase SINA-like 5 [K04506; EC 2.3.2.27]
- 123154218: E3 ubiquitin-protein ligase SINA-like 10 [K04506; EC 2.3.2.27]
- 123164648: E3 ubiquitin-protein ligase SINA-like 2 [K04506; EC 2.3.2.27]
- 123166153: uncharacterized protein LOC123166153 [K04506; EC 2.3.2.27]
- 123168739: acyl transferase 8-like isoform X1 [K04506; EC 2.3.2.27]
- 123169519: putative E3 ubiquitin-protein ligase SINA-like 6 [K04506; EC 2.3.2.27]
- 123172342: E3 ubiquitin-protein ligase SIAH1B-like [K04506; EC 2.3.2.27]
- 123177068: putative E3 ubiquitin-protein ligase SINA-like 6 [K04506; EC 2.3.2.27]
- 123191771: putative E3 ubiquitin-protein ligase SINA-like 6 [K04506; EC 2.3.2.27]
- 123147520: E4 SUMO-protein ligase PIAL2-like isoform X1 [K04706; EC 2.3.2.-]
- 123163142: E4 SUMO-protein ligase PIAL2-like [K04706; EC 2.3.2.-]
- 123164074: E4 SUMO-protein ligase PIAL2-like [K04706; EC 2.3.2.-]
- 123055074: ubiquitin-conjugating enzyme E2 28-like isoform X1 [K06689; EC 2.3.2.23]
- 123078708: ubiquitin-conjugating enzyme E2 5A [K06689; EC 2.3.2.23]
- 123079569: ubiquitin-conjugating enzyme E2-17 kDa-like [K06689; EC 2.3.2.23]
- 123086909: ubiquitin-conjugating enzyme E2 28-like isoform X1 [K06689; EC 2.3.2.23]
- 123096051: ubiquitin-conjugating enzyme E2 28-like [K06689; EC 2.3.2.23]
- 123116053: ubiquitin-conjugating enzyme E2 28-like [K06689; EC 2.3.2.23]
- 123130205: ubiquitin-conjugating enzyme E2 28-like [K06689; EC 2.3.2.23]
- 123169481: ubiquitin-conjugating enzyme E2 28 [K06689; EC 2.3.2.23]
- 123046348: polyubiquitin-like [K08770]
- 123063534: polyubiquitin-C-like [K08770]
- 123096975: ubiquitin-60S ribosomal protein L40-1-like [K08770]
- 123101590: polyubiquitin-like [K08770]
- 123110611: polyubiquitin isoform X1 [K08770]
- 123162179: polyubiquitin [K08770]
- 123162180: polyubiquitin [K08770]
- 123166192: polyubiquitin [K08770]
- 123169741: polyubiquitin-like [K08770]
- 123172824: polyubiquitin-like [K08770]
- 123190093: polyubiquitin-like [K08770]
- 123084013: E3 ubiquitin-protein ligase CHIP-like [K09561; EC 2.3.2.27]
- 123147582: E3 ubiquitin-protein ligase CHIP-like [K09561; EC 2.3.2.27]
- 123160329: E3 ubiquitin-protein ligase CHIP-like [K09561; EC 2.3.2.27]
- 123166806: E3 ubiquitin-protein ligase CHIP-like [K09561; EC 2.3.2.27]
- 123179821: E3 ubiquitin-protein ligase CHIP-like [K09561; EC 2.3.2.27]
- 123185167: E3 ubiquitin-protein ligase CHIP-like isoform X1 [K09561; EC 2.3.2.27]
- 123060019: DNA damage-binding protein 2-like [K10140]
- 123068492: DNA damage-binding protein 2-like [K10140]
- 123076991: DNA damage-binding protein 2-like [K10140]
- 123119820: E3 ubiquitin-protein ligase MIEL1-like [K10144; EC 2.3.2.27]
- 123062660: WD repeat-containing protein ATCSA-1-like isoform X1 [K10570]
- 123071480: WD repeat-containing protein ATCSA-1-like isoform X1 [K10570]
- 123079817: WD repeat-containing protein ATCSA-1-like isoform X1 [K10570]
- 123097641: light-mediated development protein DET1-like isoform X1 [K10571]
- 123045030: ubiquitin-conjugating enzyme E2 2 [K10573; EC 2.3.2.23]
- 123052806: ubiquitin-conjugating enzyme E2 2 [K10573; EC 2.3.2.23]
- 123060413: ubiquitin-conjugating enzyme E2 2-like [K10573; EC 2.3.2.23]
- 123068943: ubiquitin-conjugating enzyme E2 2-like [K10573; EC 2.3.2.23]
- 123077480: ubiquitin-conjugating enzyme E2 2-like [K10573; EC 2.3.2.23]
- 123105348: ubiquitin-conjugating enzyme E2 2 [K10573; EC 2.3.2.23]
- 123113614: ubiquitin-conjugating enzyme E2 2 [K10573; EC 2.3.2.23]
- 123115130: ubiquitin-conjugating enzyme E2 2 [K10573; EC 2.3.2.23]
- 123180718: ubiquitin-conjugating enzyme E2 2-like [K10573; EC 2.3.2.23]
- 123188680: ubiquitin-conjugating enzyme E2 2 [K10573; EC 2.3.2.23]
- 543219: ubiquitin-conjugating enzyme E2 2 [K10573; EC 2.3.2.23]
- 123044379: ubiquitin-conjugating enzyme E2 5-like isoform X1 [K10576; EC 2.3.2.23]
- 123093519: ubiquitin-conjugating enzyme E2 4-like [K10576; EC 2.3.2.23]
- 123114483: ubiquitin-conjugating enzyme E2-23 kDa-like [K10576; EC 2.3.2.23]
- 123123982: ubiquitin-conjugating enzyme E2-23 kDa-like isoform X1 [K10576; EC 2.3.2.23]
- 123105941: SUMO-conjugating enzyme SCE1 [K10577]
- 123181527: SUMO-conjugating enzyme SCE1-like [K10577]
- 123185805: SUMO-conjugating enzyme SCE1-like isoform X1 [K10577]
- 123135421: NEDD8-conjugating enzyme Ubc12-like [K10579; EC 2.3.2.34]
- 123061913: ubiquitin-conjugating enzyme E2 36 [K10580; EC 2.3.2.23]
- 123068018: ubiquitin-conjugating enzyme E2 36-like [K10580; EC 2.3.2.23]
- 123070602: ubiquitin-conjugating enzyme E2 36 [K10580; EC 2.3.2.23]
- 123103487: ubiquitin-conjugating enzyme E2 36-like [K10580; EC 2.3.2.23]
- 123111694: ubiquitin-conjugating enzyme E2 36-like [K10580; EC 2.3.2.23]
- 123121237: ubiquitin-conjugating enzyme E2 36-like [K10580; EC 2.3.2.23]
- 123145540: ubiquitin-conjugating enzyme E2 36-like [K10580; EC 2.3.2.23]
- 123183070: ubiquitin-conjugating enzyme E2 36-like [K10580; EC 2.3.2.23]
- 123049932: probable ubiquitin-conjugating enzyme E2 23 [K10581; EC 2.3.2.24]
- 123050677: probable ubiquitin-conjugating enzyme E2 23 [K10581; EC 2.3.2.24]
- 123060818: putative ubiquitin-conjugating enzyme E2 38 isoform X1 [K10581; EC 2.3.2.24]
- 123077886: putative ubiquitin-conjugating enzyme E2 38 [K10581; EC 2.3.2.24]
- 123159993: ubiquitin-conjugating enzyme E2 22-like [K10583; EC 2.3.2.23]
- 123165575: ubiquitin-conjugating enzyme E2 22-like [K10583; EC 2.3.2.23]
- 123087258: E3 ubiquitin-protein ligase UPL7-like isoform X1 [K10588; EC 2.3.2.26]
- 123095700: E3 ubiquitin-protein ligase UPL7-like isoform X1 [K10588; EC 2.3.2.26]
- 123038947: E3 ubiquitin-protein ligase UPL6-like [K10589; EC 2.3.2.26]
- 123180593: E3 ubiquitin-protein ligase UPL6-like isoform X1 [K10589; EC 2.3.2.26]
- 123086219: E3 ubiquitin-protein ligase UPL4-like [K10590; EC 2.3.2.26]
- 123135374: E3 ubiquitin-protein ligase UPL3-like [K10590; EC 2.3.2.26]
- 123180183: E3 ubiquitin-protein ligase UPL4-like [K10590; EC 2.3.2.26]
- 123110957: E3 ubiquitin-protein ligase UPL2-like [K10592; EC 2.3.2.26]
- 123119938: E3 ubiquitin-protein ligase UPL1-like [K10592; EC 2.3.2.26]
- 123084976: peptidyl-prolyl cis-trans isomerase CYP65-like [K10598; EC 5.2.1.8]
- 123093091: peptidyl-prolyl cis-trans isomerase CYP65-like [K10598; EC 5.2.1.8]
- 123098370: peptidyl-prolyl cis-trans isomerase CYP65-like [K10598; EC 5.2.1.8]
- 123044996: pre-mRNA-processing factor 19 isoform X1 [K10599; EC 2.3.2.27]
- 123093729: pre-mRNA-processing factor 19-like [K10599; EC 2.3.2.27]
- 123098972: pre-mRNA-processing factor 19-like isoform X1 [K10599; EC 2.3.2.27]
- 123105909: pre-mRNA-processing factor 19-like isoform X1 [K10599; EC 2.3.2.27]
- 123120295: pre-mRNA-processing factor 19 [K10599; EC 2.3.2.27]
- 123180985: pre-mRNA-processing factor 19-like isoform X1 [K10599; EC 2.3.2.27]
- 123078088: ERAD-associated E3 ubiquitin-protein ligase HRD1-like [K10601; EC 2.3.2.27]
- 123150421: ERAD-associated E3 ubiquitin-protein ligase HRD1-like [K10601; EC 2.3.2.27]
- 123087016: E3 ubiquitin-protein ligase FANCL-like isoform X1 [K10606; EC 2.3.2.27]
- 123090944: E3 ubiquitin-protein ligase FANCL-like isoform X1 [K10606; EC 2.3.2.27]
- 123095976: E3 ubiquitin-protein ligase FANCL-like [K10606; EC 2.3.2.27]
- 123105325: cullin-4-like [K10609]
- 123113586: cullin-4-like [K10609]
- 123123113: cullin-4-like [K10609]
- 123061365: DNA damage-binding protein 1-like [K10610]
- 123070718: DNA damage-binding protein 1 [K10610]
- 123149625: DNA damage-binding protein 1-like [K10610]
- 123183372: DNA damage-binding protein 1-like [K10610]
- 123089894: probable ubiquitin-conjugating enzyme E2 18 [K10688; EC 2.3.2.23, 2.3.2.25]
- 123110067: ubiquitin-conjugating enzyme 15 [K10688; EC 2.3.2.23, 2.3.2.25]
- 123119069: ubiquitin-conjugating enzyme 15 isoform X1 [K10688; EC 2.3.2.23, 2.3.2.25]
- 123044090: anaphase-promoting complex subunit 13-like isoform X1 [K12456]
- 123051963: anaphase-promoting complex subunit 13-like isoform X1 [K12456]
- 123187843: anaphase-promoting complex subunit 13-like isoform X1 [K12456]

The pathway described above: Ubiquitin mediated proteolysis - Triticum aestivum (bread wheat)
KEGG pathway taes04120
Class: Genetic Information Processing > Folding, sorting and degradation
